L-isoleucine biosynthesis in Streptomyces liangshanensis

Class: Amino-acid biosynthesis. Proteins placed by automatic annotation (unreviewed entries).

Sub-pathway: 2-oxobutanoate from pyruvate
Step 1 of 3: (R)-citramalate synthase (EC 2.3.3.21). Genes: HA039_09400 (A0A6G9GWB4)
  pyruvate + acetyl-CoA + H2O = (3R)-citramalate + CoA + H(+) [RHEA:19045]

Sub-pathway: L-isoleucine from 2-oxobutanoate
Step 1 of 4: acetolactate synthase (EC 2.2.1.6). Genes: HA039_02675 (A0A6G9GSU6), ilvN (HA039_02680, A0A6G9GT18), HA039_09455 (A0A6G9GWC3), ilvN (HA039_09450, A0A6G9GWS7)
  2 pyruvate + H(+) = (2S)-2-acetolactate + CO2 [RHEA:25249]
Step 2 of 4: ketol-acid reductoisomerase (NADP(+)) (EC 1.1.1.86); ketol-acid reductoisomerase [NAD(P)(+)] (EC 1.1.1.383). Genes: ilvC (HA039_02685, A0A6G9GT00), ilvC (HA039_09445, A0A6G9GW68)
  (2R)-2,3-dihydroxy-3-methylbutanoate + NADP(+) = (2S)-2-acetolactate + NADPH + H(+) [RHEA:22068]
  (2R,3R)-2,3-dihydroxy-3-methylpentanoate + NADP(+) = (S)-2-ethyl-2-hydroxy-3-oxobutanoate + NADPH + H(+) [RHEA:13493]
Step 3 of 4: dihydroxy-acid dehydratase (EC 4.2.1.9). Genes: ilvD (HA039_14480, A0A6G9GZJ2)
  (2R,3R)-2,3-dihydroxy-3-methylpentanoate = (S)-3-methyl-2-oxopentanoate + H2O [RHEA:27694]
  (2R)-2,3-dihydroxy-3-methylbutanoate = 3-methyl-2-oxobutanoate + H2O [RHEA:24809]
Step 4 of 4: branched-chain-amino-acid transaminase (EC 2.6.1.42). Genes: HA039_09405 (A0A6G9GWX2)
  L-isoleucine + 2-oxoglutarate = (S)-3-methyl-2-oxopentanoate + L-glutamate [RHEA:24801]
  L-valine + 2-oxoglutarate = 3-methyl-2-oxobutanoate + L-glutamate [RHEA:24813]
  L-leucine + 2-oxoglutarate = 4-methyl-2-oxopentanoate + L-glutamate [RHEA:18321]

Not placed at a step:
Other members. Genes: HA039_00855 (A0A6G9GS65)
